EMBL GEMs Janibacter melonis CD11 4: Glycine and Serine Metabolism
Organism: Janibacter melonis CD11 4
10 reactions and 11 genes.
The model file names no subsystems; reactions are grouped by the subsystem or pathway that their identifiers have in BiGG, VMH, KEGG or MetaCyc, so a group may be only a fragment of its pathway.

1. D-serine dehydrogenase (DSERDHr)
   Nicotinamide adenine dinucleotide phosphate + D-Serine <=> 2-Aminomalonate semialdehyde + H+ + Nicotinamide adenine dinucleotide phosphate - reduced  (cytosol)
   Genes: WP_068271120.1

2. L-serine dehydrogenase (LSERDHr), EC 1.1.1.276
   Nicotinamide adenine dinucleotide phosphate + L-Serine <=> 2-Aminomalonate semialdehyde + H+ + Nicotinamide adenine dinucleotide phosphate - reduced  (cytosol)
   Genes: WP_068271120.1

3. Glycerate kinase (GLYCK2), EC 2.7.1.31
   ATP + (R)-Glycerate => D-Glycerate 2-phosphate + ADP + H+  (cytosol)
   Genes: WP_068274324.1

4. Phosphoglycerate dehydrogenase (PGCD), EC 1.1.1.95
   3-Phospho-D-glycerate + Nicotinamide adenine dinucleotide => 3-Phosphohydroxypyruvate + H+ + Nicotinamide adenine dinucleotide - reduced  (cytosol)
   Genes: WP_068272379.1 or WP_068273275.1 or WP_083968721.1

5. Phosphoserine transaminase (PSERT), EC 2.6.1.52
   3-Phosphohydroxypyruvate + L-Glutamate => 2-Oxoglutarate + O-Phospho-L-serine  (cytosol)
   Genes: WP_068269663.1

6. Phosphoserine phosphatase (L-serine) (PSP_L), EC 3.1.3.3
   H2O + O-Phospho-L-serine => Phosphate + L-Serine  (cytosol)
   Genes: WP_068276620.1

7. Glycine hydroxymethyltransferase, reversible (GHMT2r), EC 2.1.2.1
   L-Serine + 5,6,7,8-Tetrahydrofolate <=> Glycine + H2O + 5,10-Methylenetetrahydrofolate  (cytosol)
   Genes: EEW87_RS07025

8. Glycine C-acetyltransferase (GLYAT), EC 2.3.1.37
   Acetyl-CoA + Glycine <=> L-2-Amino-3-oxobutanoate + Coenzyme A  (cytosol)
   Genes: EEW87_RS04025

9. L-serine deaminase (SERD_L), EC 4.3.1.19
   L-Serine => Ammonium + Pyruvate  (cytosol)
   Genes: WP_068274978.1

10. L-threonine dehydrogenase (THRD), EC 1.1.1.103
   Nicotinamide adenine dinucleotide + L-Threonine => L-2-Amino-3-oxobutanoate + H+ + Nicotinamide adenine dinucleotide - reduced  (cytosol)
   Genes: WP_068275745.1

Genes: WP_068271120.1, EEW87_RS07025, EEW87_RS04025, WP_068274324.1, WP_068272379.1, WP_068273275.1, WP_083968721.1, WP_068269663.1, WP_068276620.1, WP_068274978.1, WP_068275745.1